A KEGG organism pathway
Organism: Polaribacter sejongensis (Prokaryotes > Bacteria > Bacteroidota > Polaribacter)
Genes are placed on KEGG's reference pathway by orthology. The organism may not use every step.

## Reaction sequence 1
1. L-Aspartate => 4-Phospho-L-aspartate. ATP + L-Aspartate <=> ADP + 4-Phospho-L-aspartate (R00480, EC 2.7.2.4). Catalysed by aspartate kinase: NQP51_09380; bifunctional aspartokinase / homoserine dehydrogenase 1: thrA (NQP51_10090), thrA (NQP51_08845).
2. 4-Phospho-L-aspartate => L-Aspartate 4-semialdehyde. L-Aspartate 4-semialdehyde + Orthophosphate + NADP+ <=> 4-Phospho-L-aspartate + NADPH + H+ (R02291, EC 1.2.1.11). Catalysed by aspartate-semialdehyde dehydrogenase: NQP51_12890.
3. L-Aspartate 4-semialdehyde => (2S,4S)-4-Hydroxy-2,3,4,5-tetrahydrodipicolinate. L-Aspartate 4-semialdehyde + Pyruvate <=> (2S,4S)-4-Hydroxy-2,3,4,5-tetrahydrodipicolinate + H2O (R10147, EC 4.3.3.7). Catalysed by 4-hydroxy-tetrahydrodipicolinate synthase: dapA (NQP51_06135).
4. (2S,4S)-4-Hydroxy-2,3,4,5-tetrahydrodipicolinate => 2,3,4,5-Tetrahydrodipicolinate. 2,3,4,5-Tetrahydrodipicolinate + NAD+ + H2O <=> (2S,4S)-4-Hydroxy-2,3,4,5-tetrahydrodipicolinate + NADH + H+ (R04198, EC 1.17.1.8). Catalysed by 4-hydroxy-tetrahydrodipicolinate reductase: dapB (NQP51_07230). Alternatively: 2,3,4,5-Tetrahydrodipicolinate + NADP+ + H2O <=> (2S,4S)-4-Hydroxy-2,3,4,5-tetrahydrodipicolinate + NADPH + H+ (R04199, EC 1.17.1.8). Catalysed by 4-hydroxy-tetrahydrodipicolinate reductase: dapB.
5. 2,3,4,5-Tetrahydrodipicolinate <=> LL-2,6-Diaminoheptanedioate. LL-2,6-Diaminoheptanedioate + 2-Oxoglutarate <=> 2,3,4,5-Tetrahydrodipicolinate + L-Glutamate + H2O (R07613, EC 2.6.1.83). Catalysed by LL-diaminopimelate aminotransferase: NQP51_14255.
6. LL-2,6-Diaminoheptanedioate <=> meso-2,6-Diaminoheptanedioate (R02735, EC 5.1.1.7). Catalysed by diaminopimelate epimerase: dapF (NQP51_00060).
7. meso-2,6-Diaminoheptanedioate => L-Lysine. meso-2,6-Diaminoheptanedioate <=> L-Lysine + CO2 (R00451, EC 4.1.1.20). Catalysed by diaminopimelate decarboxylase: lysA (NQP51_03065).

## Reaction sequence 2 (genes listed for only part of it)
1. L-Aspartate => 4-Phospho-L-aspartate. Reaction R00480 (NQP51_09380, thrA), as in step 1 of reaction sequence 1.
2. 4-Phospho-L-aspartate => L-Aspartate 4-semialdehyde. Reaction R02291 (NQP51_12890), as in step 2 of reaction sequence 1.
3. L-Aspartate 4-semialdehyde => (2S,4S)-4-Hydroxy-2,3,4,5-tetrahydrodipicolinate. Reaction R10147 (dapA), as in step 3 of reaction sequence 1.
4. (2S,4S)-4-Hydroxy-2,3,4,5-tetrahydrodipicolinate => 2,3,4,5-Tetrahydrodipicolinate. Reaction R04198 (dapB), as in step 4 of reaction sequence 1. Alternatively: Reaction R04199 (dapB), as in step 4 of reaction sequence 1.
5. 2,3,4,5-Tetrahydrodipicolinate => N-Succinyl-2-L-amino-6-oxoheptanedioate. Succinyl-CoA + 2,3,4,5-Tetrahydrodipicolinate + H2O <=> CoA + N-Succinyl-2-L-amino-6-oxoheptanedioate (R04365, EC 2.3.1.117). Catalysed by 2,3,4,5-tetrahydropyridine-2,6-dicarboxylate N-succinyltransferase: NQP51_05890.
6. N-Succinyl-2-L-amino-6-oxoheptanedioate <=> N-Succinyl-LL-2,6-diaminoheptanedioate. N-Succinyl-LL-2,6-diaminoheptanedioate + 2-Oxoglutarate <=> N-Succinyl-2-L-amino-6-oxoheptanedioate + L-Glutamate (R04475, EC 2.6.1.17). Catalysed by acetylornithine/N-succinyldiaminopimelate aminotransferase: NQP51_02935, NQP51_04380.
7. N-Succinyl-LL-2,6-diaminoheptanedioate => LL-2,6-Diaminoheptanedioate. Reaction R02734. No gene is listed for this step.
8. LL-2,6-Diaminoheptanedioate <=> meso-2,6-Diaminoheptanedioate. Reaction R02735 (dapF), as in step 6 of reaction sequence 1.
9. meso-2,6-Diaminoheptanedioate => L-Lysine. Reaction R00451 (lysA), as in step 7 of reaction sequence 1.

## Further reactions
  meso-2,6-Diaminoheptanedioate => UDP-N-acetylmuramoyl-L-alanyl-gamma-D-glutamyl-meso-2,6-diaminopimelate. ATP + UDP-N-acetylmuramoyl-L-alanyl-D-glutamate + meso-2,6-Diaminoheptanedioate <=> ADP + Orthophosphate + UDP-N-acetylmuramoyl-L-alanyl-gamma-D-glutamyl-meso-2,6-diaminopimelate (R02788, EC 6.3.2.13). Catalysed by UDP-N-acetylmuramoyl-L-alanyl-D-glutamate--2,6-diaminopimelate ligase: NQP51_15835.
  UDP-N-acetylmuramoyl-L-alanyl-gamma-D-glutamyl-meso-2,6-diaminopimelate => UDP-N-acetylmuramoyl-L-alanyl-D-glutamyl-6-carboxy-L-lysyl-D-alanyl-D-alanine. ATP + UDP-N-acetylmuramoyl-L-alanyl-gamma-D-glutamyl-meso-2,6-diaminopimelate + D-Alanyl-D-alanine <=> ADP + Orthophosphate + UDP-N-acetylmuramoyl-L-alanyl-D-glutamyl-6-carboxy-L-lysyl-D-alanyl-D-alanine (R04617, EC 6.3.2.10). Catalysed by UDP-N-acetylmuramoyl-tripeptide--D-alanyl-D-alanine ligase: NQP51_08155.
  L-Homoserine <=> L-Aspartate 4-semialdehyde. L-Homoserine + NAD+ <=> L-Aspartate 4-semialdehyde + NADH + H+ (R01773, EC 1.1.1.3). Catalysed by bifunctional aspartokinase / homoserine dehydrogenase 1: thrA.
  L-Homoserine <=> L-Aspartate 4-semialdehyde. L-Homoserine + NADP+ <=> L-Aspartate 4-semialdehyde + NADPH + H+ (R01775, EC 1.1.1.3). Catalysed by bifunctional aspartokinase / homoserine dehydrogenase 1: thrA.

The pathway described above: Lysine biosynthesis - Polaribacter sejongensis
KEGG pathway pun00300
Class: Metabolism > Amino acid metabolism

## Modules complete in this genome
  Lysine biosynthesis, DAP aminotransferase pathway, aspartate => lysine (M00527)
